D-glycero-D-manno-heptose 7-phosphate biosynthesis in Undibacterium pigrum

Class: Carbohydrate biosynthesis. Proteins placed by automatic annotation (unreviewed entries).

Sub-pathway: D-glycero-alpha-D-manno-heptose 7-phosphate and D-glycero-beta-D-manno-heptose 7-phosphate from sedoheptulose 7-phosphate
Step 1 of 1: D-sedoheptulose-7-phosphate isomerase (EC 5.3.1.28). Genes: gmhA (DFR42_10622, A0A318JNS8)
  2 D-sedoheptulose 7-phosphate = D-glycero-alpha-D-manno-heptose 7-phosphate + D-glycero-beta-D-manno-heptose 7-phosphate [RHEA:27489]
